A KEGG organism pathway
Organism: Desulfovibrio desulfuricans ATCC 27774 (Prokaryotes > Bacteria > Thermodesulfobacteriota > Desulfovibrio)
Genes are placed on KEGG's reference pathway by orthology. The organism may not use every step.

Reaction sequence 1
1. D-Glucose 1-phosphate => dTDP-glucose. dTTP + D-Glucose 1-phosphate <=> Diphosphate + dTDP-glucose (R02328, EC 2.7.7.24). Catalysed by glucose-1-phosphate thymidylyltransferase: Ddes_0541.
2. dTDP-glucose => dTDP-4-oxo-6-deoxy-D-glucose. dTDP-glucose <=> dTDP-4-oxo-6-deoxy-D-glucose + H2O (R06513, EC 4.2.1.46). Catalysed by dTDP-glucose 4,6-dehydratase: Ddes_0540.
3. dTDP-4-oxo-6-deoxy-D-glucose <=> dTDP-4-dehydro-beta-L-rhamnose (R06514, EC 5.1.3.13). Catalysed by dTDP-4-dehydrorhamnose 3,5-epimerase: Ddes_0542, Ddes_0875.
4. dTDP-4-dehydro-beta-L-rhamnose => dTDP-L-rhamnose. dTDP-L-rhamnose + NADP+ <=> dTDP-4-dehydro-beta-L-rhamnose + NADPH + H+ (R02777, EC 1.1.1.133). Catalysed by dTDP-4-dehydrorhamnose reductase: Ddes_1128.

Further reactions
  D-Glucose 1-phosphate <=> D-Glucose 6-phosphate (R08639, EC 5.4.2.2). Catalysed by phosphoglucomutase: Ddes_1209.
  1D-myo-Inositol 3-phosphate => myo-Inositol. 1D-myo-Inositol 3-phosphate + H2O <=> myo-Inositol + Orthophosphate (R01187, EC 3.1.3.25). Catalysed by myo-inositol-1(or 4)-monophosphatase: Ddes_1173.
  D-Glucose => D-Glucose 6-phosphate. ATP + D-Glucose <=> ADP + D-Glucose 6-phosphate (R00299, EC 2.7.1.2). Catalysed by glucokinase: Ddes_1390.

This pathway is Streptomycin biosynthesis - Desulfovibrio desulfuricans ATCC 27774.
KEGG pathway dds00521
Class: Metabolism > Biosynthesis of other secondary metabolites

Modules complete in this genome
  dTDP-L-Rha biosynthesis, Glc-1P => dTDP-L-Rha (M00793)
